AGORA2 Trueperella pyogenes MS249, a genome-scale metabolic model of Trueperella pyogenes MS249: subsystems with one or two reactions

1. 6-phospho-3-hexuloisomerase, EC 5.3.1.27
   D-arabino-6-Phospho-hex-3-ulose <-> D-Fructose 6-phosphate  (cytosol)
   Genes: g.215043.CDS.688
Subsystem: Methane metabolism

1. Aminobutyraldehyde Dehydrogenase, EC 1.2.1.-, 1.2.1.19, 1.2.1.3
   4-Aminobutanal + H2O + NAD+ -> 4-Aminobutanoate + 2 H+ + NADH  (cytosol)
   Genes: g.215043.CDS.1618
2. Aspartate 1-Decarboxylase, EC 4.1.1.11, 4.1.1.15
   L-aspartate + H+ -> beta-alanine + CO2  (cytosol)
   Genes: g.215043.CDS.1655
Subsystem: Beta-alanine metabolism

1. Alanyl Aminopeptidase (Cys-Gly), EC 3.4.11.1, 3.4.11.2, 3.4.11.23, 3.4.13.-, 3.4.13.18
   L-cysteinylglycine + H2O -> L-cysteine + Glycine  (cytosol)
   Genes: (g.215043.CDS.1163 or g.215043.CDS.1890) or g.215043.CDS.1417 or g.215043.CDS.266 or (g.215043.CDS.1714 or g.215043.CDS.1061)
2. Gamma-glutamyltransferase, EC 2.3.2.2
   L-cysteinylglycine + L-glutamate -> Reduced glutathione + H2O  (cytosol)
Subsystem: Glutathione metabolism

1. biotin-carboxyl-carrier-protein:carbon-dioxide ligase (ADP-forming)
   Holocarboxylase (biotin covalent bound to Lys residue of apoC) + ATP + Bicarbonate -> ADP + Carboxybiotin-carboxyl-carrier protein + H+ + phosphate  (cytosol)
   Genes: unknown gene and g.215043.CDS.1594 and unknown gene and g.215043.CDS.1594
Subsystem: Biotin metabolism

1. crotonobetainyl-CoA: carnitine CoA transferase, EC 2.8.3.21
   L-Carnitine + crotonobetainyl-CoA <-> L-Carnitinyl-CoA + crotonobetaine  (cytosol)
   Genes: g.215043.CDS.766
2. Malonyl Coenzyme A-Acp Transacylase, EC 2.3.1.85
   acyl carrier protein + Malonyl-CoA <-> CoA + Malonyl-[acyl-carrier protein]  (cytosol)
Subsystem: Fatty acid oxidation

1. Ferrochelatase, Cytosol
   Fe2+ + Protoporphyrin -> 2 H+ + Protoheme  (cytosol)
   Genes: g.215043.CDS.1388
Subsystem: Heme synthesis

1. Glucose-1-Phosphate Thymidylyltransferase, EC 2.7.7.24
   dTTP + D-Glucose 1-phosphate + H+ -> dTDP-glucose(2-) + Diphosphate  (cytosol)
   Genes: g.215043.CDS.1228
2. DTDPglucose 4, 6-Dehydratase, EC 4.2.1.46
   dTDP-glucose(2-) -> dTDP-4-dehydro-6-deoxy-alpha-D-glucose(2-) + H2O  (cytosol)
   Genes: g.215043.CDS.1155
Subsystem: Nucleotide sugar metabolism

1. galactarate dehydratase, EC 4.2.1.42
   D-Galactarate -> 5-Dehydro-4-deoxy-D-glucarate + H2O  (cytosol)
   Genes: g.215043.CDS.1155
Subsystem: Ascorbate and aldarate metabolism

1. Glutamyl-tRNA synthetase, EC 6.1.1.17
   ATP + L-glutamate + tRNA (Glu) -> AMP + L-Glutamyl-tRNA(Glu) + Diphosphate  (cytosol)
   Genes: g.215043.CDS.502
Subsystem: tRNA Charging

1. GTP Cyclohydrolase I, EC 3.5.4.16
   GTP + H2O -> 7,8-dihydroneopterin 3-triphosphate(4-) + Formate + H+  (cytosol)
   Genes: g.215043.CDS.1462
Subsystem: Tetrahydrobiopterin metabolism

1. 3-deoxy-manno-octulosonate cytidylyltransferase, EC 2.7.7.38
   CTP + 3-Deoxy-D-manno-2-octulosonate -> CMP-3-deoxy-D-manno-octulosonate + Diphosphate  (cytosol)
   Genes: g.215043.CDS.399
2. dTDP-4-dehydrorhamnose reductase, reversible, EC 1.1.1.133
   dTDP-4-dehydro-6-deoxy-L-mannose(2-) + H+ + NADPH <-> dTDP-L-rhamnose + NADP+  (cytosol)
   Genes: g.215043.CDS.1584 or g.215043.CDS.1584
Subsystem: Lipopolysaccharide biosynthesis

1. Mevalonate Kinase (ATP) Cytosol
   ATP + (R)-mevalonate -> (R)-5-phosphonatomevalonate(3-) + ADP + H+  (cytosol)
   Genes: g.215043.CDS.313 or g.215043.CDS.757
Subsystem: Squalene and cholesterol synthesis

1. Phosphoglycolate Phosphatase, EC 3.1.3.18
   2-phosphonatoglycolate(3-) + H2O -> glycolate + phosphate  (cytosol)
   Genes: g.215043.CDS.116
Subsystem: Glyoxylate and dicarboxylate metabolism

1. Inorganic Diphosphatase, EC 3.6.1.1
   H2O + Diphosphate -> H+ + 2 phosphate  (cytosol)
   Genes: g.215043.CDS.1568
Subsystem: Oxidative phosphorylation

1. Retinol Dehydrogenase (All-Trans), EC 1.1.1.1, 1.1.1.105
   NAD+ + All-trans-Retinol <-> H+ + NADH + All-trans-Retinal  (cytosol)
   Genes: g.215043.CDS.383 or g.215043.CDS.1883
Subsystem: Vitamin A metabolism

1. Superoxide Dismutase, EC 1.15.1.1
   2 H+ + 2 superoxide -> Hydrogen peroxide + O2  (cytosol)
   Genes: g.215043.CDS.1671
2. hydrogen peroxide reductase (thioredoxin), EC 1.11.1.7
   Hydrogen peroxide + Reduced thioredoxin -> 2 H2O + Oxidized thioredoxin  (cytosol)
   Genes: g.215043.CDS.1205
Subsystem: ROS detoxification

1. Peptide-methionine thioredoxin-disulfide S-oxidoreductase
   H2O + Peptide-L-methionine + Oxidized thioredoxin <-> Peptide-L-methionine (R)-S-oxide + Reduced thioredoxin  (cytosol)
   Genes: g.215043.CDS.1834
Subsystem: Others

1. Thioredoxin reductase (EC 1.8.1.9)
   H+ + NADPH + Oxidized thioredoxin <-> NADP+ + Reduced thioredoxin  (cytosol)
   Genes: g.215043.CDS.161 or g.215043.CDS.410
Subsystem: Sulfur metabolism

1. ATP:Pantothenate 4-Phosphotransferase, EC 2.7.1.33
   N-[(R)-pantothenoyl]-L-cysteinate + ATP <-> N-((R)-4-Phosphopantothenoyl)-L-cysteine + ADP + H+  (cytosol)
   Genes: g.215043.CDS.468
Subsystem: CoA catabolism

1. Alcohol Dehydrogenase Bile Acid Biosynthesis
   NAD+ + 5beta-cholestane-3alpha,7alpha,26-triol <-> H+ + NADH + 3alpha,7alpha-dihydroxy-5beta-cholestan-26-al  (cytosol)
   Genes: g.215043.CDS.1883 or g.215043.CDS.383
Subsystem: Bile acid synthesis